One subsystem of AGORA2 Nigerium massiliense SIT5, a genome-scale metabolic model of Nigerium massiliense SIT5, version 2.01: 137 reactions and 22 genes.
Reactions are grouped by the subsystem they have in other AGORA2 strains.

reaction | equation | compartment | EC | gene rule | PMID
1-tetradecanoyl-sn-glycerol 3-phosphate O-acyltransferase (n-C12:0) | 1-acyl-sn-glycerol 3-phosphate(2-) + Dodecanoyl-ACP (n-C12:0ACP) -> acyl carrier protein + 1,2-didodecanoyl-sn-glycerol 3-phosphate | cytoplasm | 2.3.1.51 | BN1187_RS07595 or BN1187_RS05410 or BN1187_RS11265 | -
2-methylbutanoyl-CoA[acyl-carrier-protein] transferase | 2-methylbutanoyl-CoA(4-) + acyl carrier protein <-> 2-methylbutanoyl-ACP,2-methylbutyryl-ACP + CoA | cytoplasm | 2.3.1.180 | BN1187_RS06510 | -
14-methyl-hexa-decanoyl-ACP[acyl-carrier-protein] transferase | 14-methyl-hexa-decanoyl-ACP + CoA <-> acyl carrier protein + fa12coa,Anteiso-C17:0 CoA Anteisoheptadecanoyl-CoA | cytoplasm | 2.3.1.180 | BN1187_RS06510 | -
12-methyl-tetra-decanoyl-ACP[acyl-carrier-protein] transferase | 12-methyl-tetra-decanoyl-ACP + CoA <-> acyl carrier protein + fa4coa,Anteiso-C15:0 CoA Anteisopentadecanoyl-CoA | cytoplasm | 2.3.1.180 | BN1187_RS06510 | -
2-methylpropionyl-CoA[acyl-carrier-protein] transferase | acyl carrier protein + isobutyryl-CoA(4-) <-> 2-methylpropionyl-ACP,isobutyryl-ACP + CoA | cytoplasm | 2.3.1.180 | BN1187_RS06510 | -
14-methyl-pentadecanoyl-ACP[acyl-carrier-protein] transferase | 14-methyl-pentadecanoyl-ACP + CoA <-> acyl carrier protein + fa6coa,Iso-C16:0 CoA Isohexadecanoyl-CoA | cytoplasm | 2.3.1.180 | BN1187_RS06510 | -
15-methyl-hexa-decanoyl-ACP[acyl-carrier-protein] transferase | 15-methyl-hexa-decanoyl-ACP + CoA <-> acyl carrier protein + fa11coa, Iso-C17:0 CoA Isoheptadecanoyl-CoA | cytoplasm | 2.3.1.180 | BN1187_RS06510 | -
13-methyl-tetra-decanoyl-ACP[acyl-carrier-protein] transferase | 13-methyl-tetra-decanoyl-ACP + CoA <-> acyl carrier protein + fa3coa,Iso-C15:0 CoA Isopentadecanoyl-CoA | cytoplasm | 2.3.1.180 | BN1187_RS06510 | -
12-methyl-tridecanoyl-ACP[acyl-carrier-protein] transferase | 12-methyl-tridecanoyl-ACP + CoA <-> acyl carrier protein + fa1coa,Iso-C14:0 CoA Isotetradecanoyl-CoA | cytoplasm | 2.3.1.180 | BN1187_RS06510 | -
3-methylbutanoyl-CoA[acyl-carrier-protein] transferase | acyl carrier protein + Isovaleryl-CoA <-> 3-methylbutanoyl-ACP,isovaleryl-ACP + CoA | cytoplasm | 2.3.1.180 | BN1187_RS06510 | -
hexadecanoyl-ACP[acyl-carrier-protein] transferase | CoA + Palmitoyl-ACP (n-C16:0ACP) <-> acyl carrier protein + Palmitoyl-CoA (n-C16:0CoA) | cytoplasm | 2.3.1.180 | BN1187_RS06510 | -
stearyl-ACP[acyl-carrier-protein] transferase | CoA + Octadecanoyl-ACP (n-C18:0ACP) <-> acyl carrier protein + Stearoyl-CoA (n-C18:0CoA) | cytoplasm | 2.3.1.180 | BN1187_RS06510 | -
tetradecanoyl-ACP[acyl-carrier-protein] transferase | CoA + Myristoyl-ACP (n-C14:0ACP) <-> acyl carrier protein + Tetradecanoyl-CoA (n-C14:0CoA) | cytoplasm | 2.3.1.180 | BN1187_RS06510 | -
myristoyl-1-acylglycerol-3-phosphate O-acyltransferase | 1-tetradecanoyl-sn-glycerol 3-phosphate + Tetradecanoyl-CoA (n-C14:0CoA) -> CoA + 1,2-ditetradecanoyl-sn-glycerol 3-phosphate | cytoplasm | 2.3.1.51 | BN1187_RS05410 or BN1187_RS11265 or BN1187_RS07595 | -
CDP-diacylglycerol synthetase (n-C14:0) | CTP + H+ + 1,2-ditetradecanoyl-sn-glycerol 3-phosphate -> CDP-1,2-ditetradecanoylglycerol + Diphosphate | cytoplasm | 2.7.7.41 | BN1187_RS00490 | -
Phosphatidylglycerol synthase (n-C14:0) | CDP-1,2-ditetradecanoylglycerol + Glycerol 3-phosphate -> CMP + H+ + Phosphatidylglycerophosphate (ditetradecanoyl, n-C14:0) | cytoplasm | 2.7.8.5 | BN1187_RS10470 or BN1187_RS08915 | -
stearoyl-1-acylglycerol-3-phosphate O-acyltransferase | 1-octadecanoyl-sn-glycerol 3-phosphate + Stearoyl-CoA (n-C18:0CoA) -> CoA + 1,2-dioctadecanoyl-sn-glycerol 3-phosphate | cytoplasm | 2.3.1.51 | BN1187_RS07595 or BN1187_RS05410 or BN1187_RS11265 | -
CDP-diacylglycerol synthetase (n-C18:0) | CTP + H+ + 1,2-dioctadecanoyl-sn-glycerol 3-phosphate -> CDP-1,2-dioctadecanoylglycerol + Diphosphate | cytoplasm | 2.7.7.41 | BN1187_RS00490 | -
Phosphatidylglycerol synthase (n-C18:0) | CDP-1,2-dioctadecanoylglycerol + Glycerol 3-phosphate -> CMP + H+ + Phosphatidylglycerophosphate (dioctadecanoyl, n-C18:0) | cytoplasm | 2.7.8.5 | BN1187_RS08915 or BN1187_RS10470 | -
phosphatidylglycerol phosphate phosphatase (n-C18:0) | H2O + Phosphatidylglycerophosphate (dioctadecanoyl, n-C18:0) -> Phosphatidylglycerol (dioctadecanoyl, n-C18:0) + phosphate | cytoplasm | 3.1.3.27 | - | -
stearoyl-cardiolipin synthase | 2 Phosphatidylglycerol (dioctadecanoyl, n-C18:0) <-> cardiolipin (tetraoctadecanoyl, n-C18:0) + Glycerol | cytoplasm | 2.7.8.- | BN1187_RS00785 | -
myristoyl-cardiolipin synthase | 2 Phosphatidylglycerol (ditetradecanoyl, n-C14:0) <-> cardiolipin (tetratetradecanoyl, n-C14:0) + Glycerol | cytoplasm | 2.7.8.- | BN1187_RS00785 | -
palmitoyl-cardiolipin synthase | 2 Phosphatidylglycerol (dihexadecanoyl, n-C16:0) <-> cardiolipin (tetrahexadecanoyl, n-C16:0) + Glycerol | cytoplasm | 2.7.8.- | BN1187_RS00785 | -
anteisopentadecanoyl-cardiolipin synthase | 2 Phosphatidylglycerol (12-methyl-tetradecanoyl, anteiso-C15) <-> cardiolipin (12-methyl-tetradecanoyl, anteiso-C15) + Glycerol | cytoplasm | 2.7.8.- | BN1187_RS00785 | -
anteisoheptadecanoyl-cardiolipin synthase | 2 Phosphatidylglycerol (14-methyl-hexadecanoyl, anteiso-C17) <-> cardiolipin (14-methyl-hexadecanoyl, anteiso-C17) + Glycerol | cytoplasm | 2.7.8.- | BN1187_RS00785 | -
isotetradecanoyl-cardiolipin synthase | 2 Phosphatidylglycerol (12-methyltridecanoyl, iso-C14) <-> cardiolipin (12-methyl-tridecanoyl, iso-C14) + Glycerol | cytoplasm | 2.7.8.- | BN1187_RS00785 | -
isopentadecanoyl-cardiolipin synthase | 2 Phosphatidylglycerol (13-methyltetradecanoyl, iso-C15) <-> cardiolipin (13-methyl-tetradecanoyl, iso-C15) + Glycerol | cytoplasm | 2.7.8.- | BN1187_RS00785 | -
isohexadecanoyl-cardiolipin synthase | 2 Phosphatidylglycerol (14-methylpentadecanoyl, iso-C16) <-> cardiolipin (14-methyl-pentadecanoyl, iso-C16) + Glycerol | cytoplasm | 2.7.8.- | BN1187_RS00785 | -
isoheptadecanoyl-cardiolipin synthase | 2 Phosphatidylglycerol (15-methyl-hexadecanoyl, iso-C17) <-> cardiolipin (15-methyl-hexadecanoyl, iso-C17) + Glycerol | cytoplasm | 2.7.8.- | BN1187_RS00785 | -
Glycerol dehydrogenase | Glycerol + NAD+ -> glycerone + H+ + NADH | cytoplasm | 1.1.1.6 | BN1187_RS02380 | -
dihydroxyacetone kinase | ATP + glycerone -> ADP + Dihydroxyacetone phosphate + H+ | cytoplasm | 2.7.1.29 | BN1187_RS10280 | -
Alkaline Phosphatase | Dihydroxyacetone phosphate + H2O -> glycerone + phosphate | cytoplasm | 3.1.3.1 | BN1187_RS01965 or BN1187_RS03500 | -
Glycerol-3-Phosphate Dehydrogenase (NAD) | Glycerol 3-phosphate + NAD+ <-> Dihydroxyacetone phosphate + H+ + NADH | cytoplasm | 1.1.1.94 | BN1187_RS02235 or BN1187_RS03650 | -
Glycerol Kinase | ATP + Glycerol -> ADP + Glycerol 3-phosphate + H+ | cytoplasm | 2.7.1.30 | BN1187_RS06260 or BN1187_RS10540 | -
anteisoheptadecanoyl-glycerol-3-phosphate O-acyltransferase | fa12coa,Anteiso-C17:0 CoA Anteisoheptadecanoyl-CoA + Glycerol 3-phosphate -> 1-anteisoheptadecanoyl-sn-glycerol 3-phosphate (14-methyl-hexadecanoyl, anteiso-C17) + CoA | cytoplasm | 2.3.1.15 | - | -
anteisoheptadecanoyl-1-acylglycerol-3-phosphate O-acyltransferase | 1-anteisoheptadecanoyl-sn-glycerol 3-phosphate (14-methyl-hexadecanoyl, anteiso-C17) + fa12coa,Anteiso-C17:0 CoA Anteisoheptadecanoyl-CoA -> CoA + 1,2-dianteisoheptadecanoyl-sn-glycerol 3-phosphate (14-methyl-hexadecanoyl, anteiso-C17) | cytoplasm | 2.3.1.51 | BN1187_RS07595 or BN1187_RS05410 or BN1187_RS11265 | -
anteisoheptadecanoyl-phosphatidate cytidylyltransferase | CTP + H+ + 1,2-dianteisoheptadecanoyl-sn-glycerol 3-phosphate (14-methyl-hexadecanoyl, anteiso-C17) -> CDP-1,2-dianteisoheptadecanoylglycerol (14-methyl-hexadecanoyl, anteiso-C17) + Diphosphate | cytoplasm | 2.7.7.41 | BN1187_RS00490 | -
anteisoheptadecanoyl-CDPdiacylglycerolsn-glycerol-3-phosphate 3-phosphatidyltransferase | CDP-1,2-dianteisoheptadecanoylglycerol (14-methyl-hexadecanoyl, anteiso-C17) + Glycerol 3-phosphate -> CMP + H+ + Phosphatidylglycerophosphate (14-methyl-hexadecanoyl, anteiso-C17) | cytoplasm | 2.7.8.5 | BN1187_RS08915 or BN1187_RS10470 | -
anteisoheptadecanoyl-Phosphatidylglycerophosphate phosphohydrolase | H2O + Phosphatidylglycerophosphate (14-methyl-hexadecanoyl, anteiso-C17) -> Phosphatidylglycerol (14-methyl-hexadecanoyl, anteiso-C17) + phosphate | cytoplasm | 3.1.3.27 | - | -
anteisoheptadecanoyl-CDPdiacylglycerol-serine O-phosphatidyltransferase | CDP-1,2-dianteisoheptadecanoylglycerol (14-methyl-hexadecanoyl, anteiso-C17) + L-serine -> CMP + H+ + Phosphatidylserine (14-methyl-hexadecanoyl, anteiso-C17) | cytoplasm | 2.7.8.8 | - | -
anteisoheptadecanoyl-phosphatidylserine decarboxylase | H+ + Phosphatidylserine (14-methyl-hexadecanoyl, anteiso-C17) -> CO2 + Phosphatidylethanolamine (14-methyl-hexadecanoyl, anteiso-C17) | cytoplasm | 4.1.1.65 | - | -
anteisoheptadecanoyl-phosphatidic acid phosphatase | H2O + 1,2-dianteisoheptadecanoyl-sn-glycerol 3-phosphate (14-methyl-hexadecanoyl, anteiso-C17) -> 1,2-Dianteisoheptadecanoyl-sn-glycerol + phosphate | cytoplasm | 3.1.3.4 | - | -
anteisoheptadecanoyl-UDP-glucosyltransferase (monoglucosyl) | 1,2-Dianteisoheptadecanoyl-sn-glycerol + UDPglucose <-> H+ + Monoglucosyl-1,2 dianteisoheptadecanoylglycerol + UDP | cytoplasm | - | - | -
anteisoheptadecanoyl-UDP-glucosyltransferase (diglucosyl) | Monoglucosyl-1,2 dianteisoheptadecanoylglycerol + UDPglucose <-> Diglucosyl-1,2 dianteisoheptadecanoylglycerol + H+ + UDP | cytoplasm | - | - | -
anteisoheptadecanoyl-Diacylglycerol kinase | 1,2-Dianteisoheptadecanoyl-sn-glycerol + ATP -> ADP + H+ + 1,2-dianteisoheptadecanoyl-sn-glycerol 3-phosphate (14-methyl-hexadecanoyl, anteiso-C17) | cytoplasm | 2.7.1.107 | - | -
isoheptadecanoyl-glycerol-3-phosphate O-acyltransferase | Glycerol 3-phosphate + fa11coa, Iso-C17:0 CoA Isoheptadecanoyl-CoA -> 1-isoheptadecanoyl-sn-glycerol 3-phosphate (15-methyl-hexadecanoyl, iso-C17) + CoA | cytoplasm | 2.3.1.15 | - | -
isoheptadecanoyl-1-acylglycerol-3-phosphate O-acyltransferase | 1-isoheptadecanoyl-sn-glycerol 3-phosphate (15-methyl-hexadecanoyl, iso-C17) + fa11coa, Iso-C17:0 CoA Isoheptadecanoyl-CoA -> CoA + 1,2-diisoheptadecanoyl-sn-glycerol 3-phosphate (15-methyl-hexadecanoyl, iso-C17) | cytoplasm | 2.3.1.51 | BN1187_RS11265 or BN1187_RS05410 or BN1187_RS07595 | -
isoheptadecanoyl-phosphatidate cytidylyltransferase | CTP + H+ + 1,2-diisoheptadecanoyl-sn-glycerol 3-phosphate (15-methyl-hexadecanoyl, iso-C17) -> CDP-1,2-diisoheptadecanoylglycerol (15-methyl-hexadecanoyl, iso-C17) + Diphosphate | cytoplasm | 2.7.7.41 | BN1187_RS00490 | -
isoheptadecanoyl-CDPdiacylglycerolsn-glycerol-3-phosphate 3-phosphatidyltransferase | CDP-1,2-diisoheptadecanoylglycerol (15-methyl-hexadecanoyl, iso-C17) + Glycerol 3-phosphate -> CMP + H+ + Phosphatidylglycerophosphate (15-methyl-hexadecanoyl, iso-C17) | cytoplasm | 2.7.8.5 | BN1187_RS08915 or BN1187_RS10470 | -
isoheptadecanoyl-Phosphatidylglycerophosphate phosphohydrolase | H2O + Phosphatidylglycerophosphate (15-methyl-hexadecanoyl, iso-C17) -> Phosphatidylglycerol (15-methyl-hexadecanoyl, iso-C17) + phosphate | cytoplasm | 3.1.3.27 | - | -
isoheptadecanoyl-CDPdiacylglycerol-serine O-phosphatidyltransferase | CDP-1,2-diisoheptadecanoylglycerol (15-methyl-hexadecanoyl, iso-C17) + L-serine -> CMP + H+ + Phosphatidylserine (15-methyl-hexadecanoyl, iso-C17) | cytoplasm | 2.7.8.8 | - | -
isoheptadecanoyl-phosphatidylserine decarboxylase | H+ + Phosphatidylserine (15-methyl-hexadecanoyl, iso-C17) -> CO2 + Phosphatidylethanolamine (15-methyl-hexadecanoyl, iso-C17) | cytoplasm | 4.1.1.65 | - | -
isoheptadecanoyl-phosphatidic acid phosphatase | H2O + 1,2-diisoheptadecanoyl-sn-glycerol 3-phosphate (15-methyl-hexadecanoyl, iso-C17) -> 1,2-Diisoheptadecanoyl-sn-glycerol + phosphate | cytoplasm | 3.1.3.4 | - | -
isoheptadecanoyl-Diacylglycerol kinase | 1,2-Diisoheptadecanoyl-sn-glycerol + ATP -> ADP + H+ + 1,2-diisoheptadecanoyl-sn-glycerol 3-phosphate (15-methyl-hexadecanoyl, iso-C17) | cytoplasm | 2.7.1.107 | - | -
glycerol-3-phosphate cytidylyltransferase | CTP + Glycerol 3-phosphate + H+ -> CDPglycerol + Diphosphate | cytoplasm | 2.7.7.39 | - | -
glycerol-3-phosphate dehydrogenase (NADP) | Glycerol 3-phosphate + NADP+ -> Dihydroxyacetone phosphate + H+ + NADPH | cytoplasm | 1.1.1.94 | BN1187_RS02235 or BN1187_RS03650 | -
glycerol-3-phosphate dehydrogenase (ubiquinone-8) | Glycerol 3-phosphate + Ubiquinone-8 -> Dihydroxyacetone phosphate + Ubiquinol-8 | cytoplasm | 1.1.99.5 | BN1187_RS10530 and BN1187_RS10525 | -
glycerol-3-phosphate dehydrogenase (menaquinone-8) | Glycerol 3-phosphate + Menaquinone 8 -> Dihydroxyacetone phosphate + Menaquinol 8 | cytoplasm | 1.1.99.5 | BN1187_RS10530 and BN1187_RS10525 | -
glycerol-3-phosphate dehydrogenase (demethylmenaquinone-8) | 2-Demethylmenaquinone 8 + Glycerol 3-phosphate -> 2-Demethylmenaquinol 8 + Dihydroxyacetone phosphate | cytoplasm | 1.1.99.5 | BN1187_RS10530 and BN1187_RS10525 | -
glycerol 3 phosphate dehydrogenase FAD irreversible | FAD + Glycerol 3-phosphate -> Dihydroxyacetone phosphate + FADH2 | cytoplasm | - | BN1187_RS10525 or BN1187_RS10530 | -
Phosphatidylglycerol synthase (n-C12:0) | CDP-1,2-didodecanoylglycerol + Glycerol 3-phosphate -> CMP + H+ + Phosphatidylglycerophosphate (didodecanoyl, n-C12:0) | cytoplasm | 2.7.8.5 | BN1187_RS08915 or BN1187_RS10470 | -
Phosphatidylglycerol synthase (n-C14:1) | CDP-1,2-ditetradec-7-enoylglycerol + Glycerol 3-phosphate -> CMP + H+ + Phosphatidylglycerophosphate (ditetradec-7-enoyl, n-C14:1) | cytoplasm | 2.7.8.5 | BN1187_RS10470 or BN1187_RS08915 | -
Phosphatidylglycerol synthase (n-C16:0) | CDP-1,2-dihexadecanoylglycerol + Glycerol 3-phosphate -> CMP + H+ + Phosphatidylglycerophosphate (dihexadecanoyl, n-C16:0) | cytoplasm | 2.7.8.5 | BN1187_RS08915 or BN1187_RS10470 | -
Phosphatidylglycerol synthase (n-C16:1) | CDP-1,2-dihexadec-9-enoylglycerol + Glycerol 3-phosphate -> CMP + H+ + Phosphatidylglycerophosphate (dihexadec-9-enoyl, n-C16:1) | cytoplasm | 2.7.8.5 | BN1187_RS10470 or BN1187_RS08915 | -
Phosphatidylglycerol synthase (n-C18:1) | CDP-1,2-dioctadec-11-enoylglycerol + Glycerol 3-phosphate -> CMP + H+ + Phosphatidylglycerophosphate (dioctadec-11-enoyl, n-C18:1) | cytoplasm | 2.7.8.5 | BN1187_RS10470 or BN1187_RS08915 | -
anteisopentadecanoyl-CDPdiacylglycerolsn-glycerol-3-phosphate 3-phosphatidyltransferase | CDP-1,2-dianteisopentadecanoylglycerol (12-methyl-tetradecanoyl, anteiso-C15) + Glycerol 3-phosphate -> CMP + H+ + Phosphatidylglycerophosphate (12-methyl-tetradecanoyl, anteiso-C15) | cytoplasm | 2.7.8.5 | BN1187_RS08915 or BN1187_RS10470 | -
isotetradecanoyl-CDPdiacylglycerolsn-glycerol-3-phosphate 3-phosphatidyltransferase | CDP-1,2-diisotetradecanoylglycerol (12-methyl-tridecanoyl, iso-C14) + Glycerol 3-phosphate -> CMP + H+ + Phosphatidylglycerophosphate (12-methyltridecanoyl, iso-C14) | cytoplasm | 2.7.8.5 | BN1187_RS10470 or BN1187_RS08915 | -
isopentadecanoyl-CDPdiacylglycerolsn-glycerol-3-phosphate 3-phosphatidyltransferase | CDP-1,2-diisopentadecanoylglycerol (13-methyl-tetradecanoyl, iso-C15) + Glycerol 3-phosphate -> CMP + H+ + Phosphatidylglycerophosphate (13-methyltetradecanoyl, iso-C15) | cytoplasm | 2.7.8.5 | BN1187_RS10470 or BN1187_RS08915 | -
isohexadecanoyl-CDPdiacylglycerolsn-glycerol-3-phosphate 3-phosphatidyltransferase | CDP-1,2-diisohexadecanoylglycerol (14-methyl-pentadecanoyl, iso-C16) + Glycerol 3-phosphate -> CMP + H+ + Phosphatidylglycerophosphate (14-methylpentadecanoyl, iso-C16) | cytoplasm | 2.7.8.5 | BN1187_RS08915 or BN1187_RS10470 | -
Phosphatidylserine syntase (n-C18:0) | CDP-1,2-dioctadecanoylglycerol + L-serine -> CMP + H+ + phosphatidylserine (dioctadecanoyl, n-C18:0) | cytoplasm | 2.7.8.8 | - | -
Phosphatidylserine decarboxylase (n-C18:0) | H+ + phosphatidylserine (dioctadecanoyl, n-C18:0) -> CO2 + phosphatidylethanolamine (dioctadecanoyl, n-C18:0) | cytoplasm | 4.1.1.65 | - | -
palmitoyl-1-acylglycerol-3-phosphate O-acyltransferase | 1-hexadecanoyl-sn-glycerol 3-phosphate + Palmitoyl-CoA (n-C16:0CoA) -> CoA + 1,2-dihexadecanoyl-sn-glycerol 3-phosphate | cytoplasm | 2.3.1.51 | BN1187_RS05410 or BN1187_RS11265 or BN1187_RS07595 | -
CDP-diacylglycerol synthetase (n-C16:0) | CTP + H+ + 1,2-dihexadecanoyl-sn-glycerol 3-phosphate -> CDP-1,2-dihexadecanoylglycerol + Diphosphate | cytoplasm | 2.7.7.41 | BN1187_RS00490 | -
isotetradecanoyl-1-acylglycerol-3-phosphate O-acyltransferase | 1-isotetradecanoyl-sn-glycerol 3-phosphate (12-methyl-tridecanoyl, iso-C14) + fa1coa,Iso-C14:0 CoA Isotetradecanoyl-CoA -> CoA + H+ + 1,2-diisotetradecanoyl-sn-glycerol 3-phosphate (12-methyl-tridecanoyl, iso-C14) | cytoplasm | 2.3.1.51 | BN1187_RS05410 or BN1187_RS11265 or BN1187_RS07595 | -
isotetradecanoyl-phosphatidate cytidylyltransferase | CTP + H+ + 1,2-diisotetradecanoyl-sn-glycerol 3-phosphate (12-methyl-tridecanoyl, iso-C14) -> CDP-1,2-diisotetradecanoylglycerol (12-methyl-tridecanoyl, iso-C14) + Diphosphate | cytoplasm | 2.7.7.41 | BN1187_RS00490 | -
isopentadecanoyl-1-acylglycerol-3-phosphate O-acyltransferase | 1-isopentadecanoyl-sn-glycerol 3-phosphate (13-methyl-tetradecanoyl, iso-C15) + fa3coa,Iso-C15:0 CoA Isopentadecanoyl-CoA -> CoA + H+ + 1,2-diisopentadecanoyl-sn-glycerol 3-phosphate (13-methyl-tetradecanoyl, iso-C15) | cytoplasm | 2.3.1.51 | BN1187_RS07595 or BN1187_RS11265 or BN1187_RS05410 | -
isopentadecanoyl-phosphatidate cytidylyltransferase | CTP + H+ + 1,2-diisopentadecanoyl-sn-glycerol 3-phosphate (13-methyl-tetradecanoyl, iso-C15) -> CDP-1,2-diisopentadecanoylglycerol (13-methyl-tetradecanoyl, iso-C15) + Diphosphate | cytoplasm | 2.7.7.41 | BN1187_RS00490 | -
isohexadecanoyl-1-acylglycerol-3-phosphate O-acyltransferase | 1-isohexadecanoyl-sn-glycerol 3-phosphate (14-methyl-pentadecanoyl, iso-C16) + fa6coa,Iso-C16:0 CoA Isohexadecanoyl-CoA -> CoA + H+ + 1,2-diisohexadecanoyl-sn-glycerol 3-phosphate (14-methyl-pentadecanoyl, iso-C16) | cytoplasm | 2.3.1.51 | BN1187_RS05410 or BN1187_RS11265 or BN1187_RS07595 | -
isohexadecanoyl-phosphatidate cytidylyltransferase | CTP + H+ + 1,2-diisohexadecanoyl-sn-glycerol 3-phosphate (14-methyl-pentadecanoyl, iso-C16) -> CDP-1,2-diisohexadecanoylglycerol (14-methyl-pentadecanoyl, iso-C16) + Diphosphate | cytoplasm | 2.7.7.41 | BN1187_RS00490 | -
anteisopentadecanoyl-1-acylglycerol-3-phosphate O-acyltransferase | 1-anteisopentadecanoyl-sn-glycerol 3-phosphate (12-methyl-tetradecanoyl, anteiso-C15) + fa4coa,Anteiso-C15:0 CoA Anteisopentadecanoyl-CoA -> CoA + H+ + 1,2-dianteisopentadecanoyl-sn-glycerol 3-phosphate (12-methyl-tetradecanoyl, anteiso-C15) | cytoplasm | 2.3.1.51 | BN1187_RS11265 or BN1187_RS05410 or BN1187_RS07595 | -
anteisopentadecanoyl-phosphatidate cytidylyltransferase | CTP + H+ + 1,2-dianteisopentadecanoyl-sn-glycerol 3-phosphate (12-methyl-tetradecanoyl, anteiso-C15) -> CDP-1,2-dianteisopentadecanoylglycerol (12-methyl-tetradecanoyl, anteiso-C15) + Diphosphate | cytoplasm | 2.7.7.41 | BN1187_RS00490 | -
CDP-diacylglycerol synthetase (n-C12:0) | CTP + H+ + 1,2-didodecanoyl-sn-glycerol 3-phosphate -> CDP-1,2-didodecanoylglycerol + Diphosphate | cytoplasm | 2.7.7.41 | BN1187_RS00490 | -
1-tetradecanoyl-sn-glycerol 3-phosphate O-acyltransferase (n-C14:0) | 1-tetradecanoyl-sn-glycerol 3-phosphate + Myristoyl-ACP (n-C14:0ACP) -> acyl carrier protein + 1,2-ditetradecanoyl-sn-glycerol 3-phosphate | cytoplasm | 2.3.1.51 | BN1187_RS07595 or BN1187_RS05410 or BN1187_RS11265 | -
1-tetradec-7-enoyl-sn-glycerol 3-phosphate O-acyltransferase (n-C14:1) | 1-tetradec-7-enoyl-sn-glycerol 3-phosphate + cis-tetradec-7-enoyl-[acyl-carrier protein] (n-C14:1) -> acyl carrier protein + 1,2-ditetradec-7-enoyl-sn-glycerol 3-phosphate | cytoplasm | 2.3.1.51 | BN1187_RS11265 or BN1187_RS05410 or BN1187_RS07595 | -
CDP-diacylglycerol synthetase (n-C14:1) | CTP + H+ + 1,2-ditetradec-7-enoyl-sn-glycerol 3-phosphate -> CDP-1,2-ditetradec-7-enoylglycerol + Diphosphate | cytoplasm | 2.7.7.41 | BN1187_RS00490 | -
1-hexadecanoyl-sn-glycerol 3-phosphate O-acyltransferase (n-C16:0) | 1-hexadecanoyl-sn-glycerol 3-phosphate + Palmitoyl-ACP (n-C16:0ACP) -> acyl carrier protein + 1,2-dihexadecanoyl-sn-glycerol 3-phosphate | cytoplasm | 2.3.1.51 | BN1187_RS05410 or BN1187_RS11265 or BN1187_RS07595 | -
1-hexadec-7-enoyl-sn-glycerol 3-phosphate O-acyltransferase (n-C16:1) | 1-hexadec-9-enoyl-sn-glycerol 3-phosphate + cis-hexadec-9-enoyl-[acyl-carrier protein] (n-C16:1) -> acyl carrier protein + 1,2-dihexadec-9-enoyl-sn-glycerol 3-phosphate | cytoplasm | 2.3.1.51 | BN1187_RS05410 or BN1187_RS11265 or BN1187_RS07595 | -
CDP-diacylglycerol synthetase (n-C16:1) | CTP + H+ + 1,2-dihexadec-9-enoyl-sn-glycerol 3-phosphate -> CDP-1,2-dihexadec-9-enoylglycerol + Diphosphate | cytoplasm | 2.7.7.41 | BN1187_RS00490 | -
1-octadecanoyl-sn-glycerol 3-phosphate O-acyltransferase (n-C18:0) | 1-octadecanoyl-sn-glycerol 3-phosphate + Octadecanoyl-ACP (n-C18:0ACP) -> acyl carrier protein + 1,2-dioctadecanoyl-sn-glycerol 3-phosphate | cytoplasm | 2.3.1.51 | BN1187_RS05410 or BN1187_RS11265 or BN1187_RS07595 | -
1-octadec-7-enoyl-sn-glycerol 3-phosphate O-acyltransferase (n-C18:1) | 1-octadec-11-enoyl-sn-glycerol 3-phosphate + cis-octadec-11-enoyl-[acyl-carrier protein] (n-C18:1) -> acyl carrier protein + 1,2-dioctadec-11-enoyl-sn-glycerol 3-phosphate | cytoplasm | 2.3.1.51 | BN1187_RS07595 or BN1187_RS05410 or BN1187_RS11265 | -
CDP-diacylglycerol synthetase (n-C18:1) | CTP + H+ + 1,2-dioctadec-11-enoyl-sn-glycerol 3-phosphate -> CDP-1,2-dioctadec-11-enoylglycerol + Diphosphate | cytoplasm | 2.7.7.41 | BN1187_RS00490 | -
diacylglycerol kinase (n-C18:0) | 1,2-Diacyl-sn-glycerol (dioctadecanoyl, n-C18:0) + ATP -> ADP + H+ + 1,2-dioctadecanoyl-sn-glycerol 3-phosphate | cytoplasm | 2.7.1.107 | - | -
Glycerophosphodiester Phosphodiesterase (Glycerophosphocholine) | sn-Glycero-3-phosphocholine + H2O -> Choline + Glycerol 3-phosphate + H+ | cytoplasm | 3.1.4.2, 3.1.4.46 | BN1187_RS06270 or BN1187_RS03380 or BN1187_RS07970 | -
Lysophospholipase L1 (2-acylglycerophosphotidate, n-C12:0) | 1-acyl-sn-glycerol 3-phosphate(2-) + H2O -> laurate + Glycerol 3-phosphate + H+ | cytoplasm | 3.1.1.5 | BN1187_RS02035 | -
Lysophospholipase L1 (2-acylglycerophosphotidate, n-C14:0) | 1-tetradecanoyl-sn-glycerol 3-phosphate + H2O -> Glycerol 3-phosphate + H+ + tetradecanoate (n-C14:0) | cytoplasm | 3.1.1.5 | BN1187_RS02035 | -
Lysophospholipase L1 (2-acylglycerophosphotidate, n-C14:1) | 1-tetradec-7-enoyl-sn-glycerol 3-phosphate + H2O -> Glycerol 3-phosphate + H+ + tetradecenoate (n-C14:1) | cytoplasm | 3.1.1.5 | BN1187_RS02035 | -
Lysophospholipase L1 (2-acylglycerophosphotidate, n-C16:0) | 1-hexadecanoyl-sn-glycerol 3-phosphate + H2O -> Glycerol 3-phosphate + H+ + Hexadecanoate (n-C16:0) | cytoplasm | 3.1.1.5 | BN1187_RS02035 | -
Lysophospholipase L1 (2-acylglycerophosphotidate, n-C16:1) | 1-hexadec-9-enoyl-sn-glycerol 3-phosphate + H2O -> Glycerol 3-phosphate + H+ + Hexadecenoate (n-C16:1) | cytoplasm | 3.1.1.5 | BN1187_RS02035 | -
Lysophospholipase L1 (2-acylglycerophosphotidate, n-C18:0) | 1-octadecanoyl-sn-glycerol 3-phosphate + H2O -> Glycerol 3-phosphate + H+ + octadecanoate (n-C18:0) | cytoplasm | 3.1.1.5 | BN1187_RS02035 | -
Lysophospholipase L1 (2-acylglycerophosphotidate, n-C18:1) | 1-octadec-11-enoyl-sn-glycerol 3-phosphate + H2O -> Glycerol 3-phosphate + H+ + octadecenoate (n-C18:1) | cytoplasm | 3.1.1.5 | BN1187_RS02035 | -
Lysophospholipase L1 (2-acylglycerophosphoethanolamine, n-C12:0) | 1-Acyl-sn-glycero-3-phosphoethanolamine (n-C12:0) + H2O -> laurate + sn-Glycero-3-phosphoethanolamine + H+ | cytoplasm | 3.1.1.5 | BN1187_RS02035 | -
Glycerophosphodiester phosphodiesterase (Glycerophosphoethanolamine) | sn-Glycero-3-phosphoethanolamine + H2O -> Ethanolamine + Glycerol 3-phosphate + H+ | cytoplasm | 3.1.4.46 | BN1187_RS06270 or BN1187_RS07970 or BN1187_RS03380 | -
Lysophospholipase L1 (2-acylglycerophosphoethanolamine, n-C14:0) | 1-Acyl-sn-glycero-3-phosphoethanolamine (n-C14:0) + H2O -> sn-Glycero-3-phosphoethanolamine + H+ + tetradecanoate (n-C14:0) | cytoplasm | 3.1.1.5 | BN1187_RS02035 | -
Lysophospholipase L1 (2-acylglycerophosphoethanolamine, n-C14:1) | 1-Acyl-sn-glycero-3-phosphoethanolamine (n-C14:1) + H2O -> sn-Glycero-3-phosphoethanolamine + H+ + tetradecenoate (n-C14:1) | cytoplasm | 3.1.1.5 | BN1187_RS02035 | -
Lysophospholipase L1 (2-acylglycerophosphoethanolamine, n-C16:0) | 1-Acyl-sn-glycero-3-phosphoethanolamine (n-C16:0) + H2O -> sn-Glycero-3-phosphoethanolamine + H+ + Hexadecanoate (n-C16:0) | cytoplasm | 3.1.1.5 | BN1187_RS02035 | -
Lysophospholipase L1 (2-acylglycerophosphoethanolamine, n-C16:1) | 1-Acyl-sn-glycero-3-phosphoethanolamine (n-C16:1) + H2O -> sn-Glycero-3-phosphoethanolamine + H+ + Hexadecenoate (n-C16:1) | cytoplasm | 3.1.1.5 | BN1187_RS02035 | -
Lysophospholipase L1 (2-acylglycerophosphoethanolamine, n-C18:0) | 1-Acyl-sn-glycero-3-phosphoethanolamine (n-C18:0) + H2O -> sn-Glycero-3-phosphoethanolamine + H+ + octadecanoate (n-C18:0) | cytoplasm | 3.1.1.5 | BN1187_RS02035 | -
Lysophospholipase L1 (2-acylglycerophosphoethanolamine, n-C18:1) | 1-Acyl-sn-glycero-3-phosphoethanolamine (n-C18:1) + H2O -> sn-Glycero-3-phosphoethanolamine + H+ + octadecenoate (n-C18:1) | cytoplasm | 3.1.1.5 | BN1187_RS02035 | -
Lysophospholipase L1 (2-acylglycerophosphoglycerol, n-C12:0) | 1-Acyl-sn-glycero-3-phosphoglycerol (n-C12:0) + H2O -> laurate + Glycerophosphoglycerol + H+ | cytoplasm | 3.1.1.5 | BN1187_RS02035 | -
Glycerophosphodiester phosphodiesterase (Glycerophosphoglycerol) | Glycerophosphoglycerol + H2O -> Glycerol 3-phosphate + Glycerol + H+ | cytoplasm | 3.1.4.46 | BN1187_RS06270 or BN1187_RS03380 or BN1187_RS07970 | -
Lysophospholipase L1 (2-acylglycerophosphoglycerol, n-C14:0) | 1-Acyl-sn-glycero-3-phosphoglycerol (n-C14:0) + H2O -> Glycerophosphoglycerol + H+ + tetradecanoate (n-C14:0) | cytoplasm | 3.1.1.5 | BN1187_RS02035 | -
Lysophospholipase L1 (2-acylglycerophosphoglycerol, n-C14:1) | 1-Acyl-sn-glycero-3-phosphoglycerol (n-C14:1) + H2O -> Glycerophosphoglycerol + H+ + tetradecenoate (n-C14:1) | cytoplasm | 3.1.1.5 | BN1187_RS02035 | -
Lysophospholipase L1 (2-acylglycerophosphoglycerol, n-C16:0) | 1-Acyl-sn-glycero-3-phosphoglycerol (n-C16:0) + H2O -> Glycerophosphoglycerol + H+ + Hexadecanoate (n-C16:0) | cytoplasm | 3.1.1.5 | BN1187_RS02035 | -
Lysophospholipase L1 (2-acylglycerophosphoglycerol, n-C16:1) | 1-Acyl-sn-glycero-3-phosphoglycerol (n-C16:1) + H2O -> Glycerophosphoglycerol + H+ + Hexadecenoate (n-C16:1) | cytoplasm | 3.1.1.5 | BN1187_RS02035 | -
Lysophospholipase L1 (2-acylglycerophosphoglycerol, n-C18:0) | 1-Acyl-sn-glycero-3-phosphoglycerol (n-C18:0) + H2O -> Glycerophosphoglycerol + H+ + octadecanoate (n-C18:0) | cytoplasm | 3.1.1.5 | BN1187_RS02035 | -
Lysophospholipase L1 (2-acylglycerophosphoglycerol, n-C18:1) | 1-Acyl-sn-glycero-3-phosphoglycerol (n-C18:1) + H2O -> Glycerophosphoglycerol + H+ + octadecenoate (n-C18:1) | cytoplasm | 3.1.1.5 | BN1187_RS02035 | -
Lysophospholipase L2 (2-acylglycerophosphotidate, n-C12:0) | 2-dodecanoyl-sn-glycerol 3-phosphate + H2O -> laurate + Glycerol 3-phosphate + 2 H+ | cytoplasm | 3.1.1.5 | BN1187_RS02035 | -
Lysophospholipase L2 (2-acylglycerophosphotidate, n-C14:0) | 2-tetradecanoyl-sn-glycerol 3-phosphate + H2O -> Glycerol 3-phosphate + 2 H+ + tetradecanoate (n-C14:0) | cytoplasm | 3.1.1.5 | BN1187_RS02035 | -
Lysophospholipase L2 (2-acylglycerophosphotidate, n-C14:1) | 2-tetradec-7-enoyl-sn-glycerol 3-phosphate + H2O -> Glycerol 3-phosphate + 2 H+ + tetradecenoate (n-C14:1) | cytoplasm | 3.1.1.5 | BN1187_RS02035 | -
Lysophospholipase L2 (2-acylglycerophosphotidate, n-C16:0) | 2-hexadecanoyl-sn-glycerol 3-phosphate + H2O -> Glycerol 3-phosphate + 2 H+ + Hexadecanoate (n-C16:0) | cytoplasm | 3.1.1.5 | BN1187_RS02035 | -
Lysophospholipase L2 (2-acylglycerophosphotidate, n-C16:1) | 2-hexadec-9-enoyl-sn-glycerol 3-phosphate + H2O -> Glycerol 3-phosphate + 2 H+ + Hexadecenoate (n-C16:1) | cytoplasm | 3.1.1.5 | BN1187_RS02035 | -
Lysophospholipase L2 (2-acylglycerophosphotidate, n-C18:0) | 2-octadecanoyl-sn-glycerol 3-phosphate + H2O -> Glycerol 3-phosphate + 2 H+ + octadecanoate (n-C18:0) | cytoplasm | 3.1.1.5 | BN1187_RS02035 | -
Lysophospholipase L2 (2-acylglycerophosphotidate, n-C18:1) | 2-octadec-11-enoyl-sn-glycerol 3-phosphate + H2O -> Glycerol 3-phosphate + 2 H+ + octadecenoate (n-C18:1) | cytoplasm | 3.1.1.5 | BN1187_RS02035 | -
Lysophospholipase L2 (2-acylglycerophosphoethanolamine, n-C12:0) | 2-Acyl-sn-glycero-3-phosphoethanolamine (n-C12:0) + H2O -> laurate + sn-Glycero-3-phosphoethanolamine + H+ | cytoplasm | 3.1.1.5 | BN1187_RS02035 | -
Lysophospholipase L2 (2-acylglycerophosphoethanolamine, n-C14:0) | 2-Acyl-sn-glycero-3-phosphoethanolamine (n-C14:0) + H2O -> sn-Glycero-3-phosphoethanolamine + H+ + tetradecanoate (n-C14:0) | cytoplasm | 3.1.1.5 | BN1187_RS02035 | -
Lysophospholipase L2 (2-acylglycerophosphoethanolamine, n-C14:1) | 2-Acyl-sn-glycero-3-phosphoethanolamine (n-C14:1) + H2O -> sn-Glycero-3-phosphoethanolamine + H+ + tetradecenoate (n-C14:1) | cytoplasm | 3.1.1.5 | BN1187_RS02035 | -
Lysophospholipase L2 (2-acylglycerophosphoethanolamine, n-C16:0) | 2-Acyl-sn-glycero-3-phosphoethanolamine (n-C16:0) + H2O -> sn-Glycero-3-phosphoethanolamine + H+ + Hexadecanoate (n-C16:0) | cytoplasm | 3.1.1.5 | BN1187_RS02035 | -
Lysophospholipase L2 (2-acylglycerophosphoethanolamine, n-C16:1) | 2-Acyl-sn-glycero-3-phosphoethanolamine (n-C16:1) + H2O -> sn-Glycero-3-phosphoethanolamine + H+ + Hexadecenoate (n-C16:1) | cytoplasm | 3.1.1.5 | BN1187_RS02035 | -
Lysophospholipase L2 (2-acylglycerophosphoethanolamine, n-C18:0) | 2-Acyl-sn-glycero-3-phosphoethanolamine (n-C18:0) + H2O -> sn-Glycero-3-phosphoethanolamine + H+ + octadecanoate (n-C18:0) | cytoplasm | 3.1.1.5 | BN1187_RS02035 | -
Lysophospholipase L2 (2-acylglycerophosphoethanolamine, n-C18:1) | 2-Acyl-sn-glycero-3-phosphoethanolamine (n-C18:1) + H2O -> sn-Glycero-3-phosphoethanolamine + H+ + octadecenoate (n-C18:1) | cytoplasm | 3.1.1.5 | BN1187_RS02035 | -
Lysophospholipase L2 (2-acylglycerophosphoglycerol, n-C12:0) | 2-Acyl-sn-glycero-3-phosphoglycerol (n-C12:0) + H2O -> laurate + Glycerophosphoglycerol + H+ | cytoplasm | 3.1.1.5 | BN1187_RS02035 | -
Lysophospholipase L2 (2-acylglycerophosphoglycerol, n-C14:0) | 2-Acyl-sn-glycero-3-phosphoglycerol (n-C14:0) + H2O -> Glycerophosphoglycerol + H+ + tetradecanoate (n-C14:0) | cytoplasm | 3.1.1.5 | BN1187_RS02035 | -
Lysophospholipase L2 (2-acylglycerophosphoglycerol, n-C14:1) | 2-Acyl-sn-glycero-3-phosphoglycerol (n-C14:1) + H2O -> Glycerophosphoglycerol + H+ + tetradecenoate (n-C14:1) | cytoplasm | 3.1.1.5 | BN1187_RS02035 | -
Lysophospholipase L2 (2-acylglycerophosphoglycerol, n-C16:0) | 2-Acyl-sn-glycero-3-phosphoglycerol (n-C16:0) + H2O -> Glycerophosphoglycerol + H+ + Hexadecanoate (n-C16:0) | cytoplasm | 3.1.1.5 | BN1187_RS02035 | -
Lysophospholipase L2 (2-acylglycerophosphoglycerol, n-C16:1) | 2-Acyl-sn-glycero-3-phosphoglycerol (n-C16:1) + H2O -> Glycerophosphoglycerol + H+ + Hexadecenoate (n-C16:1) | cytoplasm | 3.1.1.5 | BN1187_RS02035 | -
Lysophospholipase L2 (2-acylglycerophosphoglycerol, n-C18:0) | 2-Acyl-sn-glycero-3-phosphoglycerol (n-C18:0) + H2O -> Glycerophosphoglycerol + H+ + octadecanoate (n-C18:0) | cytoplasm | 3.1.1.5 | BN1187_RS02035 | -
Lysophospholipase L2 (2-acylglycerophosphoglycerol, n-C18:1) | 2-Acyl-sn-glycero-3-phosphoglycerol (n-C18:1) + H2O -> Glycerophosphoglycerol + H+ + octadecenoate (n-C18:1) | cytoplasm | 3.1.1.5 | BN1187_RS02035 | -

Subsystem: Glycerophospholipid metabolism